Subunit: CALM2
Organism: Homo sapiens

Predicted complexes listed under this subunit:
CALM2, TPM4 [hu.MAP]
CALM2, CEP162, KCTD8 [hu.MAP3]
PLEKHG3, CALM2, HMGB2, CALML3, SYNPO, PPP1R9B, ZBTB20 [hu.MAP2]